A KEGG organism pathway
Organism: Kordia sp. SMS9 (Prokaryotes > Bacteria > Bacteroidota > Kordia)
Genes are placed on KEGG's reference pathway by orthology. The organism may not use every step.

Reaction sequence 1 (genes listed for only part of it):
(1) D-Galactose <=> alpha-D-Galactose (R10619, EC 5.1.3.3). Catalysed by aldose 1-epimerase: galM (KORDIASMS9_03293).
(2) alpha-D-Galactose => alpha-D-Galactose 1-phosphate. Reaction R01092. No gene is listed for this step.
(3) alpha-D-Galactose 1-phosphate + UDP-glucose <=> UDP-alpha-D-galactose + D-Glucose 1-phosphate. Reaction R00955. No gene is listed for this step.
(4) UDP-alpha-D-galactose <=> UDP-glucose. UDP-glucose <=> UDP-alpha-D-galactose (R00291, EC 5.1.3.2). Catalysed by UDP-glucose 4-epimerase: galE (KORDIASMS9_01914).

Further reactions:
  D-Tagatose 6-phosphate <=> D-Tagatose 1,6-bisphosphate. D-Tagatose 6-phosphate + ATP <=> D-Tagatose 1,6-bisphosphate + ADP (R03236, EC 2.7.1.11). Catalysed by 6-phosphofructokinase 1: pfkA (KORDIASMS9_04172).
  D-Tagatose 6-phosphate <=> D-Tagatose 1,6-bisphosphate. CTP + D-Tagatose 6-phosphate <=> CDP + D-Tagatose 1,6-bisphosphate (R03237, EC 2.7.1.11). Catalysed by 6-phosphofructokinase 1: pfkA.
  D-Tagatose 6-phosphate <=> D-Tagatose 1,6-bisphosphate. UTP + D-Tagatose 6-phosphate <=> UDP + D-Tagatose 1,6-bisphosphate (R03238, EC 2.7.1.11). Catalysed by 6-phosphofructokinase 1: pfkA.
  D-Tagatose 6-phosphate <=> D-Tagatose 1,6-bisphosphate. ITP + D-Tagatose 6-phosphate <=> IDP + D-Tagatose 1,6-bisphosphate (R03239, EC 2.7.1.11). Catalysed by 6-phosphofructokinase 1: pfkA.
  alpha-D-Glucose <=> alpha-D-Glucose 6-phosphate. ATP + alpha-D-Glucose <=> ADP + alpha-D-Glucose 6-phosphate (R01786, EC 2.7.1.2). Catalysed by glucokinase: glkA (KORDIASMS9_02978).
  Sucrose => D-Glucose + D-Fructose. Sucrose + H2O <=> D-Fructose + D-Glucose (R00801, EC 3.2.1.20). Catalysed by alpha-glucosidase: KORDIASMS9_04302.
  D-Glucose 1-phosphate <=> alpha-D-Glucose 6-phosphate (R00959, EC 5.4.2.2). Catalysed by phosphoglucomutase: pgcA (KORDIASMS9_04083).

The pathway described above: Galactose metabolism - Kordia sp. SMS9
KEGG pathway kos00052
Class: Metabolism > Carbohydrate metabolism
